Organism: Homo sapiens
Evidence: text mining, prediction, high-throughput screens or automatic expansion of pathway diagrams; not curated as such by hand

Text-mined or predicted regulation:
- Transcription factors without a cited paper, each regulates transcription of [this gene product]: CEBPA, CTCF, E2F4, EGR1, ESR1, ETS1, FOXA1, FOXP1, GATA3, MITF, STAT1, TFAP2C [PAZAR, DoRothEA confidence D]; MAX, SP2, USF1 [ENCODE-proximal]

Target: CIPC
Identifier: Q9C0C6
Protein name: CLOCK-interacting pacemaker